# RNA biosynthesis > RNA polymerase II-dependent transcription > transcription termination

Organism: Populus trichocarpa
Source: MapMan bin assignment (PLAZA 5.0)

RNA biosynthesis > RNA polymerase II-dependent transcription > transcription termination > helicase (SEN1) (1):
- LOC7455514 (helicase SEN1)

RNA biosynthesis > RNA polymerase II-dependent transcription > transcription termination > R-loop removal (7):
- Potri.005G225200
- LOC7487682 (uncharacterized protein At2g34160)
- LOC7471585 (uncharacterized protein At2g34160)
- LOC7459023 (uncharacterized protein At2g34160)
- LOC7462031 (DNA topoisomerase 3-beta)
- LOC7471964 (rho-N domain-containing protein 1, chloroplastic)
- LOC18098995 (uncharacterized protein At2g34160)

Identifier: 15.3.6
Parent bin: RNA biosynthesis > RNA polymerase II-dependent transcription
Child terms with annotated genes: RNA biosynthesis > RNA polymerase II-dependent transcription > transcription termination > helicase (SEN1) (1); RNA biosynthesis > RNA polymerase II-dependent transcription > transcription termination > R-loop removal (7)
